Wybutosine-tRNA(Phe) biosynthesis in Ostreococcus lucimarinus CCE9901

Class: tRNA modification. Proteins placed by automatic annotation (unreviewed entries).

Member: tRNA 4-demethylwyosine synthase (AdoMet-dependent) (EC 4.1.3.44). Genes: OSTLU_12352 (A4RUJ2)
  N(1)-methylguanosine(37) in tRNA(Phe) + pyruvate + S-adenosyl-L-methionine = 4-demethylwyosine(37) in tRNA(Phe) + 5'-deoxyadenosine + L-methionine + CO2 + H2O [RHEA:36347]
